Gut microbiome atlas model msp_0500: Benzoate degradation
Organism: unclassified Erysipelotrichaceae (metagenomic species pangenome msp_0500)
8 reactions.
The model file names no subsystems; reactions are grouped by the subsystem or pathway that their identifiers have in BiGG, VMH, KEGG or MetaCyc, so a group may be only a fragment of its pathway.

1. 4-Hydroxy-4-carboxymethyl-2-oxoglutarate pyruvate-lyase (rxn00255), EC 4.1.3.17
   4-Carboxy-4-hydroxy-2-oxoadipate -> Pyruvate + Oxaloacetate  (cytosol)

2. 4-Hydroxy-4-methyl-2-oxoglutarate pyruvate-lyase (rxn00004), EC 4.1.3.17
   2 Pyruvate -> Parapyruvate  (cytosol)

3. (S)-3-Hydroxybutanoyl-CoA:NADP+ oxidoreductase (rxn01452), EC 1.1.1.157
   NADPH + H+ + Acetoacetyl-CoA -> NADP + (S)-3-Hydroxybutyryl-CoA  (cytosol)

4. 2-hydroxymuconic semi-aldehyde (rxn01896), EC 3.7.1.9
   H2O + 2-Hydroxymuconic semialdehyde -> Formate + H+ + Oxopent-4-enoate  (cytosol)

5. 4-Carboxymuconolactone carboxy-lyase (rxn02483), EC 4.1.1.44
   H+ + 4-Carboxymuconolactone <-> CO2 + 3-oxoadipate-enol-lactone  (cytosol)

6. 4-Carboxymethylbut-3-en-4-olide enol-lactonohydrolase (rxn02144), EC 3.1.1.24
   H2O + 3-oxoadipate-enol-lactone -> H+ + 3-Oxoadipate  (cytosol)

7. 2-Hydroxy-4-oxobutane-1,2,4-tricarboxylate 2,3-hydro-lyase (rxn03089), EC 4.2.1.83
   4-Carboxy-4-hydroxy-2-oxoadipate <-> H2O + 4-Oxalomesaconate  (cytosol)

8. rxn03864, EC 1.1.1.-
   NADH + H+ + 2-Oxocyclohexane-1-carbonyl-CoA -> NAD + 2-Hydroxycyclohexane-1-carboxyl-CoA  (cytosol)